Mureine biosynthesis in Agromyces aureus AR33

Genome GCF_001660485.1 (Actinomycetota); 11 of 11 orthologous groups present.

- MurA, UDP-N-acetylglucosamine enolpyruvyl transferase (COG0766; EC 2.5.1.7): ATC03_RS08265 (WP_067875456.1, 456 aa)
- MurB, UDP-N-acetylmuramate dehydrogenase (COG0812; 1.3.1.98): ATC03_RS02705 (WP_067881201.1, 419 aa)
- MurC, UDP-N-acetylmuramate-alanine ligase (COG0773; EC 6.3.2.8): ATC03_RS11550 (WP_067877116.1, 467 aa)
- MurD, UDP-N-acetylmuramoylalanine-D-glutamate ligase (COG0771; EC 6.3.2.9): ATC03_RS10385 (WP_084003427.1, 423 aa), ATC03_RS11565 (WP_067877126.1, 517 aa)
- MurE, UDP-N-acetylmuramyl tripeptide synthase (COG0769; EC 6.3.2.13): ATC03_RS11580 (WP_067877129.1, 514 aa)
- MurF, UDP-N-acetylmuramyl pentapeptide synthase (COG0770; EC 6.3.2.10): ATC03_RS11575 (WP_067881997.1, 470 aa)
- Rfe, UDP-N-acetylmuramyl pentapeptide phosphotransferase/UDP-N-acetylglucosamine-1-phosphate transferase (COG0472; EC 2.7.8.13): ATC03_RS11570 (WP_067881994.1, 365 aa), ATC03_RS13565 (WP_067878094.1, 427 aa)
- MurG, UDP-N-acetylglucosamine:LPS N-acetylglucosamine transferase (COG0707; EC 2.4.1.227): ATC03_RS05715 (WP_067874226.1, 341 aa), ATC03_RS11555 (WP_067877119.1, 366 aa)
- MurI, Glutamate racemase (COG0796; EC 5.1.1.3): ATC03_RS07695 (WP_067875184.1, 281 aa)
- DdlA, D-alanine-D-alanine ligase (COG1181; EC 6.3.2.4): ATC03_RS08280 (WP_074401001.1, 361 aa), ATC03_RS19630 (WP_067882646.1, 325 aa)
- Alr, Alanine racemase (COG0787; EC 5.1.1.1): ATC03_RS15140 (WP_067878853.1, 400 aa)
